GDP-alpha-D-mannose biosynthesis in Fonsecaea multimorphosa CBS 102226

Class: Nucleotide-sugar biosynthesis. Proteins placed by automatic annotation (unreviewed entries).

Sub-pathway: alpha-D-mannose 1-phosphate from D-fructose 6-phosphate
Step 1 of 2: mannose-6-phosphate isomerase (EC 5.3.1.8). Genes: Z520_10695 (A0A0D2JJX4), Z520_06735 (A0A0D2KKZ2)
  D-mannose 6-phosphate = D-fructose 6-phosphate [RHEA:12356]
Step 2 of 2: phosphomannomutase (EC 5.4.2.8). Genes: Z520_06617 (A0A0D2K3S9)
  alpha-D-mannose 1-phosphate = D-mannose 6-phosphate [RHEA:11140]

Sub-pathway: GDP-alpha-D-mannose from alpha-D-mannose 1-phosphate (GTP route)
Step 1 of 1: mannose-1-phosphate guanylyltransferase (EC 2.7.7.13). Genes: Z520_07992 (A0A0D2K004)
  alpha-D-mannose 1-phosphate + GTP + H(+) = GDP-alpha-D-mannose + diphosphate [RHEA:15229]
